# Cell wall organisation > cutin and suberin > cuticular lipid formation > alkane-forming pathway

Organism: Zea mays
Source: MapMan bin assignment (MapMan store resource 537)

Cell wall organisation > cutin and suberin > cuticular lipid formation > alkane-forming pathway > CER1-CER3 alkane-forming complex (18):
LOC100126901 LOC100191335 LOC100192547 LOC100216924 LOC100272754 LOC100273712 LOC100273958 LOC100280261 LOC100280351 LOC100381910 LOC100382841 LOC100383035 LOC103625878 LOC103627487 LOC109943508 LOC109943550 LOC542154 Zm00001d035685

Identifier: 21.9.1.7
Parent bin: Cell wall organisation > cutin and suberin > cuticular lipid formation
Child terms with annotated genes: Cell wall organisation > cutin and suberin > cuticular lipid formation > alkane-forming pathway > CER1-CER3 alkane-forming complex (18)
